Target: PGM2L1
Organism: Homo sapiens
Evidence: text mining, prediction, high-throughput screens or automatic expansion of pathway diagrams; not curated as such by hand
Identifier: Q6PCE3
Protein name: Glucose 1,6-bisphosphate synthase

Text-mined or predicted regulation:
- Transcription factors without a cited paper, each regulates transcription of PGM2L1: CTCF, E2F1, ESR1, ETS1, FOS, FOXA1, GATA3, HNF4A, STAT1, TFAP2C [PAZAR, DoRothEA confidence D]; E2F4 [JASPAR, PAZAR, DoRothEA confidence C]